ammonia assimilation cycle I

Organism: Rosa multiflora
Source: RmultifloraCyc enzyme list, placed on PMN pathways by enzyme name (computationally predicted pathway/genome database)

Identifier: PWY-6963
Synonyms: GS/GOGAT pathway
Pathway class: Ammonia Assimilation
Part of: superpathway of ammonia assimilation (plants)
Sub-pathways: L-glutamine biosynthesis I; L-glutamate biosynthesis IV
Evidence in the reference record: computational

Summary (from the reference record of this pathway):
The primary nitrogen assimilation routes in photosynthetic eukaryotes and prokaryotes are nitrogen fixation, nitrate assimilation, and ammonia assimilation. Ammonia is liberated by photorespiration, protein and amino acid metabolism, and the breakdown of nitrogen transport compounds. The rate of ammonia generation during photorespiration is about 10 times the rate of nitrate assimilation. The ammonia released from photorespiration is immediately re-assimilated via the ammonia assimilation cycle. The net result of this cycle is the conversion of one molecule of ammonia to one molecule of glutamate at the expense of one ATP molecule. The pathway includes two steps catalyzed by glutamine synthetase (GS) and glutamate synthase (also known as glutamine oxoglutarate aminotansferase or GOGAT), and thus is often referred to as the GS/GOGAT pathway. Two types of GOGAT are known in photosynthetic organisms - NADH-dependent, and ferredoxin-dependent. NADH-GOGAT is found in the nucleus of vascular plants, fungi, and diatoms. The ferredoxin-dependent enzyme is only found in Cyanobacteria and photosynthetic eukaryotes (see ammonia assimilation cycle II). An NADPH-dependent version of GOGAT is found in non-photosynthetic bacteria and archaea (see ammonia assimilation cycle III).

Reactions in order:
[L-glutamine biosynthesis I]
1. ammonium + L-glutamate + ATP => H+ + L-glutamine + ADP + phosphate (EC 6.3.1.2; GLUTAMINESYN-RXN)
   enzyme: glutamine synthetase, encoded by RMU_SC0014162.1_G000003, RMU_SC0015729.1_G000003, RMU_SC0005567.1_G000001, RMU_SC0005646.1_G000003, RMU_SC0019011.1_G000005, RMU_SC0033462.1_G000001, RMU_SC0041925.1_G000001, RMU_CO8274529.1_G000001, RMU_SC0011919.1_G000005, RMU_SSC0000144.1_G000004, RMU_SC0005264.1_G000001, RMU_CO8447425.1_G000001
[L-glutamate biosynthesis IV]
2. L-glutamine + 2-oxoglutarate + NADH + H+ => 2 L-glutamate + NAD+ (EC 1.4.1.14; GLUTAMATE-SYNTHASE-NADH-RXN)
   enzyme: glutamate synthase, encoded by RMU_SC0000487.1_G000010, RMU_SC0006031.1_G000007, RMU_SC0001104.1_G000011, RMU_SC0007663.1_G000008, RMU_SC0003833.1_G000001, RMU_SSC0000032.1_G000001

Genes (18): RMU_SC0014162.1_G000003, RMU_SC0015729.1_G000003, RMU_SC0005567.1_G000001, RMU_SC0005646.1_G000003, RMU_SC0019011.1_G000005, RMU_SC0033462.1_G000001, RMU_SC0041925.1_G000001, RMU_CO8274529.1_G000001, RMU_SC0011919.1_G000005, RMU_SSC0000144.1_G000004, RMU_SC0005264.1_G000001, RMU_CO8447425.1_G000001, RMU_SC0000487.1_G000010, RMU_SC0006031.1_G000007, RMU_SC0001104.1_G000011, RMU_SC0007663.1_G000008, RMU_SC0003833.1_G000001, RMU_SSC0000032.1_G000001
